# Carbohydrate metabolism > starch metabolism > degradation > phosphorylation > glucan, water dikinase (GWD)

Organism: Physcomitrium patens
Source: MapMan bin assignment (MapMan store resource 542)

Genes assigned to this bin (3):
- pp3c3_11200v3.1
- pp3c8_6520v3.1
- pp3c8_6536v3.1

Identifier: 3.2.3.1.1
Parent bin: Carbohydrate metabolism > starch metabolism > degradation > phosphorylation
